Organism: Citrus clementina
Source: MapMan bin assignment (PLAZA 5.0)

Genes assigned to this bin (1):
- LOC18048747 (protein CASP)

MapMan bin: Vesicle trafficking > post-Golgi trafficking > vesicle tethering > Golgin-mediated tethering > golgin (CASP)
Identifier: 22.3.4.10.2
Parent bin: Vesicle trafficking > post-Golgi trafficking > vesicle tethering > Golgin-mediated tethering
